# Bacterial secretion system - Pseudomonas rhizosphaerae
KEGG pathway prh03070
Organism: Pseudomonas rhizosphaerae (Prokaryotes > Bacteria > other Gammaproteobacteria > Pseudomonas)
Derived from the reference map by orthology, which does not show that the pathway is active here.
Class: Environmental Information Processing > Membrane transport

Gram-negative bacteria secrete a wide range of proteins whose functions include biogenesis of organelles, such as pilli and flagella, nutrient acquisition, virulence, and efflux of drugs and other toxins. Six distinct secretion systems have been shown to mediate protein export through the inner and outer membranes of Gram-negative bacteria. These pathways are highly conserved throughout the Gram-negative bacterial species. In Gram-positive bacteria, secreted proteins are commonly translocated across the single membrane by the Sec pathway or the two-arginine (Tat) pathway.

Genes
* LT40_09345: channel protein TolC [K12340]
* LT40_14260: channel protein TolC [K12340]
* LT40_07905: type III secretion protein [K03222]
* ssaR (LT40_07875): type III secretion system protein SsaR [K03226]
* LT40_07870: type III secretion protein [K03227]
* LT40_07865: type III secretion protein [K03228]
* LT40_07860: translocation protein in type III secretion system, RhcU [K03229]
* LT40_07940: type III secretion protein [K03230]
* fliI (LT40_07890): ATP synthase [K03224; EC 7.4.2.8]
* LT40_07895: hypothetical protein [K03223]
* LT40_17415: type II secretion system protein E [K02454; EC 7.4.2.8]
* secD (LT40_03450): preprotein translocase subunit SecD [K03072]
* LT40_03455: preprotein translocase subunit SecF [K03074]
* LT40_18605: preprotein translocase subunit SecE [K03073]
* LT40_13160: preprotein translocase subunit SecG [K03075]
* secY (LT40_18770): preprotein translocase subunit SecY [K03076]
* LT40_03445: preprotein translocase subunit YajC [K03210]
* LT40_16330: membrane protein insertase [K03217]
* secA (LT40_04140): preprotein translocase subunit SecA [K03070; EC 7.4.2.8]
* LT40_14940: cell division protein FtsY [K03110]
* LT40_14740: preprotein translocase subunit SecB [K03071]
* LT40_20680: RNA-binding protein [K03106; EC 3.6.5.4]
* tatA (LT40_14585): preprotein translocase subunit SecA [K03116]
* LT40_14590: hypothetical protein [K03117]
* LT40_14595: twin-arginine protein translocation system subunit TatC [K03118]
* LT40_10165: hypothetical protein [K11016]
* LT40_20630: hypothetical protein [K11016]
* LT40_07725: serine/threonine protein kinase [K11912; EC 2.7.11.1]
